Organism: Cladophialophora yegresii CBS 114405. Proteins placed by automatic annotation (unreviewed entries).

Other members. Genes: A1O7_03491 (W9WEP2)

Pathway: selenocysteinyl-tRNA(Sec) biosynthesis (aminoacyl-trna biosynthesis) in Cladophialophora yegresii CBS 114405.
